Organism: Hymenolepis diminuta. Proteins placed by automatic annotation (unreviewed entries).

Other members. Genes: WMSIL1_LOCUS9204 (A0A0R3SIL8), WMSIL1_LOCUS8276 (A0A564YPT0)

Pathway: GDP-L-fucose biosynthesis via de novo pathway (nucleotide-sugar biosynthesis) in Hymenolepis diminuta.
